# One carbon pool by folate - Ogataea parapolymorpha
KEGG pathway opa00670
Organism: Ogataea parapolymorpha (Eukaryotes > Fungi > Ascomycetes > Pichiomycetes)
Projected from a reference pathway through KEGG orthologs, so not all of it need apply to this organism.
Class: Metabolism > Metabolism of cofactors and vitamins

C1-unit interconversion, eukaryotes (module M00141, complete in this genome)
(1) Tetrahydrofolate <=> 5,10-Methylenetetrahydrofolate. 5,10-Methylenetetrahydrofolate + Glycine + H2O <=> Tetrahydrofolate + L-Serine (R00945, EC 2.1.2.1). Catalysed by glycine hydroxymethyltransferase: HPODL_04290, HPODL_00834.
(2) 5,10-Methylenetetrahydrofolate <=> 5,10-Methenyltetrahydrofolate. 5,10-Methylenetetrahydrofolate + NADP+ <=> 5,10-Methenyltetrahydrofolate + NADPH (R01220, EC 1.5.1.5). Catalysed by methylenetetrahydrofolate dehydrogenase (NADP+) / methenyltetrahydrofolate cyclohydrolase / formyltetrahydrofolate synthetase: HPODL_04374, HPODL_02628. Alternatively: 5,10-Methylenetetrahydrofolate + NAD+ <=> 5,10-Methenyltetrahydrofolate + NADH (R01218, EC 1.5.1.15). Catalysed by methylenetetrahydrofolate dehydrogenase (NAD+): HPODL_04125.
(3) 5,10-Methenyltetrahydrofolate <=> 10-Formyltetrahydrofolate. 5,10-Methenyltetrahydrofolate + H2O <=> 10-Formyltetrahydrofolate + H+ (R01655, EC 3.5.4.9). Catalysed by methylenetetrahydrofolate dehydrogenase (NADP+) / methenyltetrahydrofolate cyclohydrolase / formyltetrahydrofolate synthetase: HPODL_04374, HPODL_02628.
(4) 10-Formyltetrahydrofolate <=> Tetrahydrofolate. Tetrahydrofolate + Formate + ATP <=> ADP + Orthophosphate + 10-Formyltetrahydrofolate (R00943, EC 6.3.4.3). Catalysed by methylenetetrahydrofolate dehydrogenase (NADP+) / methenyltetrahydrofolate cyclohydrolase / formyltetrahydrofolate synthetase: HPODL_04374, HPODL_02628.

Further reactions
  Tetrahydrofolate <=> 5,10-Methylenetetrahydrofolate. [Protein]-S8-aminomethyldihydrolipoyllysine + Tetrahydrofolate <=> Dihydrolipoylprotein + 5,10-Methylenetetrahydrofolate + Ammonia (R04125, EC 2.1.2.10). Catalysed by glycine cleavage system T protein (aminomethyltransferase): HPODL_01302.
  5,10-Methylenetetrahydrofolate => 5-Methyltetrahydrofolate. 5-Methyltetrahydrofolate + NADP+ <=> 5,10-Methylenetetrahydrofolate + NADPH + H+ (R01224, EC 1.5.1.53). Catalysed by methylenetetrahydrofolate reductase (NADPH): HPODL_00022, HPODL_02993.
  5,10-Methylenetetrahydrofolate <=> Dihydrofolate. dUMP + 5,10-Methylenetetrahydrofolate <=> Dihydrofolate + dTMP (R02101, EC 2.1.1.45). Catalysed by thymidylate synthase: HPODL_02609.
  Dihydrofolate <=> Tetrahydrofolate. Tetrahydrofolate + NAD+ <=> Dihydrofolate + NADH + H+ (R00936, EC 1.5.1.3). Catalysed by dihydrofolate reductase: HPODL_04434.
  Dihydrofolate <=> Tetrahydrofolate. Tetrahydrofolate + NADP+ <=> Dihydrofolate + NADPH + H+ (R00939, EC 1.5.1.3). Catalysed by dihydrofolate reductase: HPODL_04434.
  5,10-Methenyltetrahydrofolate => Folinic acid. Folinic acid <=> 5,10-Methenyltetrahydrofolate + H2O (R02300, EC 2.1.2.10). Catalysed by glycine cleavage system T protein (aminomethyltransferase): HPODL_01302.
  5,10-Methenyltetrahydrofolate => Tetrahydrofolate. 5'-Phosphoribosylglycinamide + 5,10-Methenyltetrahydrofolate + H2O <=> 5'-Phosphoribosyl-N-formylglycinamide + Tetrahydrofolate (R04326, EC 2.1.2.2). Catalysed by phosphoribosylglycinamide formyltransferase: HPODL_00691.
  10-Formyltetrahydrofolate => Tetrahydrofolate. L-Methionyl-tRNA + 10-Formyltetrahydrofolate <=> Tetrahydrofolate + N-Formylmethionyl-tRNA (R03940, EC 2.1.2.9). Catalysed by methionyl-tRNA formyltransferase: HPODL_05144.
  10-Formyltetrahydrofolate <=> Tetrahydrofolate. 10-Formyltetrahydrofolate + 5'-Phosphoribosylglycinamide <=> Tetrahydrofolate + 5'-Phosphoribosyl-N-formylglycinamide (R04325, EC 2.1.2.2). Catalysed by phosphoribosylglycinamide formyltransferase: HPODL_00691.
  10-Formyltetrahydrofolate <=> Tetrahydrofolate. 10-Formyltetrahydrofolate + 1-(5'-Phosphoribosyl)-5-amino-4-imidazolecarboxamide <=> Tetrahydrofolate + 1-(5'-Phosphoribosyl)-5-formamido-4-imidazolecarboxamide (R04560, EC 2.1.2.3). Catalysed by phosphoribosylaminoimidazolecarboxamide formyltransferase / IMP cyclohydrolase: HPODL_01436.
  Folate => Tetrahydrofolate. Tetrahydrofolate + 2 NAD+ <=> Folate + 2 NADH + 2 H+ (R00937, EC 1.5.1.3). Catalysed by dihydrofolate reductase: HPODL_04434.
  Folate => Tetrahydrofolate. Tetrahydrofolate + 2 NADP+ <=> Folate + 2 NADPH + 2 H+ (R00940, EC 1.5.1.3). Catalysed by dihydrofolate reductase: HPODL_04434.
  Folate <=> Dihydrofolate. Dihydrofolate + NAD+ <=> Folate + NADH + H+ (R02235, EC 1.5.1.3). Catalysed by dihydrofolate reductase: HPODL_04434.
  Folate <=> Dihydrofolate. Dihydrofolate + NADP+ <=> Folate + NADPH + H+ (R02236, EC 1.5.1.3). Catalysed by dihydrofolate reductase: HPODL_04434.

Modules complete in this genome
  C1-unit interconversion, eukaryotes (M00141)
  Glycine cleavage system (M00621)
